Pathway: Acarbose and validamycin biosynthesis - Pelodictyon luteolum
KEGG pathway plt00525
Organism: Pelodictyon luteolum (Prokaryotes > Bacteria > Chlorobiota > Pelodictyon)
Derived from the reference map by orthology, which does not show that the pathway is active here.
Class: Metabolism > Biosynthesis of other secondary metabolites

Reactions
D-Glucose 1-phosphate => dTDP-glucose. dTTP + D-Glucose 1-phosphate <=> Diphosphate + dTDP-glucose (R02328, EC 2.7.7.24). Catalysed by glucose-1-phosphate thymidylyltransferase: Plut_0416, Plut_0673.
dTDP-glucose => dTDP-4-oxo-6-deoxy-D-glucose. dTDP-glucose <=> dTDP-4-oxo-6-deoxy-D-glucose + H2O (R06513, EC 4.2.1.46). Catalysed by dTDP-glucose 4,6-dehydratase: Plut_0419.
